MapMan bin: RNA processing > organelle machinery > pre-mRNA splicing > plastidial RNA splicing > splicing factor (HPE1)
Species: Spirodela polyrhiza
Database: MapMan bin assignment (PLAZA 5.0)
Identifier: 16.11.4.1.6
Parent bin: RNA processing > organelle machinery > pre-mRNA splicing > plastidial RNA splicing

Genes assigned to this bin (1):
- Spipo12G0009800
